Response to elevated platelet cytosolic Ca2+

Organism: Rattus norvegicus
Source: Reactome R-RNO-76005

Inferred computationally, by protein orthology, from the curated human pathway; names of forms and residue numbers follow that pathway's proteins.

Part of: Platelet activation, signaling and aggregation
Child pathways:
- Platelet degranulation
- Disinhibition of SNARE formation

PMID: 8424766

Steps:

Step 1. Activation of conventional Protein Kinase C
Reaction: Protein Kinase C, conventional [cytosol] + Ca2+ [cytosol] + PS [plasma membrane] + DAG [plasma membrane] -> Activated conventional protein kinase C [plasma membrane]
Positive regulators: DAG [plasma membrane]
Where:
  Protein Kinase C, conventional = any of PRKCA, PRKCB, PRKCG
  PS = 3-sn-phosphatidyl-L-serine
  DAG = 1,2-diacyl-sn-glycerol
  Activated conventional protein kinase C = any of Activated PKC alpha, Activated PKC beta, Activated PKC gamma
  Activated PKC alpha = complex of PRKCA, PS, 2 Ca2+, DAG
  Activated PKC beta = complex of PS, PRKCB, 3 Ca2+, DAG
  Activated PKC gamma = complex of PRKCG, PS, 3 Ca2+, DAG
PMID: 9601053, 9814702, 19033211
Follows, from another pathway: Transport of Ca++ from platelet dense tubular system to cytoplasm (in Elevation of cytosolic Ca2+ levels); P2X1-mediated entry of Ca++ from plasma (in Elevation of cytosolic Ca2+ levels); Cation influx mediated by TRPC3/6/7 (in Elevation of cytosolic Ca2+ levels); PLC gamma 2-mediated PIP2 hydrolysis (in GPVI-mediated activation cascade); PLC-beta hydrolyses PIP2 to DAG and IP3 (in G alpha (q) signalling events)
Leads on, in another pathway, to: Phosphorylation of Syntaxin-4 (in Disinhibition of SNARE formation); Phosphorylation of Platelet Sec-1 (in Disinhibition of SNARE formation)

Participating genes (sub-pathways included) (124): A0A8I5Y9A0, A0A8I6AUZ6, A0A8J8YNE4, A1bg, A2m, AABR07021573.2, Abcc4, Actg1, Actn1, Actn2, Actn4, Ahsg, Alb, Aldoa, Anxa5, Aplp2, Apoa1, Apoh, App, Brpf3, Calm3, Cd109, Cd36, Cd63, Cd9, Cdc37l1, Cfd, Chid1, Clu, Cyb5r1, Cyrib, D3ZUU6, Ecm1, Egf, Endod1, F13a1, F8, Fam3c, Fermt3, Fga, Fgb, Fgg, Flna, Fn1, Gas6, Gtpbp2, Habp4, Hgf, Hrg, Igf1, Igf2, Islr, Itga2b, Itgb3, Itih3, Itih4, Kng2l1, Lamp2, Lefty1, Lefty2, Lgals3bp, Lhfpl2, Ly6g6f, Maged2, Manf, Mmrn1, Nhlrc2, Ola1, Orm1, Pcyox1l, Pdgfa, Pdgfb, Pecam1, Pf4, Phactr2, Plek, Plg, Prkca, Prkcb, Prkcg, Pros1, Psap, Q561Q9, Q68HB8, Q99ME0, Qsox1, Rab27b, Sccpdh, Scg3, Selp, Serpina1, Serpina3n, Serpina4, Serpine1, Serpinf2, Serping1, Sod1, Sparc, Spp2, Srgn, Stx4, Stxbp2, Stxbp3, Sytl4, Tagln2, Tf, Tgfb1, Tgfb2, Tgfb3, Thbs1, Timp1, Timp3, Tln1, Tmsb4x, Tmx3, Tor4a, Tuba4a, Vcl, Vegfa, Vegfb, Vegfc, Vegfd, Vti1b, Wdr1